Glutathione metabolism in Salipiger marinus

Class: Sulfur metabolism. Proteins placed by automatic annotation (unreviewed entries).

Member: gamma-glutamyltransferase (EC 2.3.2.2); glutathione gamma-glutamate hydrolase (EC 3.4.19.13). Genes: SAMN04487993_103012 (A0A1G8TJD9)
  an N-terminal (5-L-glutamyl)-[peptide] + an alpha-amino acid = 5-L-glutamyl amino acid + an N-terminal L-alpha-aminoacyl-[peptide] [RHEA:23904]
  an S-substituted glutathione + H2O = an S-substituted L-cysteinylglycine + L-glutamate [RHEA:59468]
  glutathione + H2O = L-cysteinylglycine + L-glutamate [RHEA:28807]
Member: glutathione gamma-glutamate hydrolase (EC 3.4.19.13); gamma-glutamyltransferase (EC 2.3.2.2). Genes: SAMN04487993_100489 (A0A1G8K8I5)
  glutathione + H2O = L-cysteinylglycine + L-glutamate [RHEA:28807]
  an N-terminal (5-L-glutamyl)-[peptide] + an alpha-amino acid = 5-L-glutamyl amino acid + an N-terminal L-alpha-aminoacyl-[peptide] [RHEA:23904]
  an S-substituted glutathione + H2O = an S-substituted L-cysteinylglycine + L-glutamate [RHEA:59468]
Member: glutathione gamma-glutamate hydrolase (EC 3.4.19.13); gamma-glutamyltransferase (EC 2.3.2.2). Genes: SAMN04487993_100867 (A0A1G8MII5)
  an S-substituted glutathione + H2O = an S-substituted L-cysteinylglycine + L-glutamate [RHEA:59468]
  glutathione + H2O = L-cysteinylglycine + L-glutamate [RHEA:28807]
  an N-terminal (5-L-glutamyl)-[peptide] + an alpha-amino acid = 5-L-glutamyl amino acid + an N-terminal L-alpha-aminoacyl-[peptide] [RHEA:23904]
